Sema4D in semaphorin signaling

Organism: Sus scrofa
Source: Reactome R-SSC-400685

Inferred computationally, by protein orthology, from the curated human pathway; names of forms and residue numbers follow that pathway's proteins.

Evidence (PubMed): 16314868, 14770294, 15818466

Parent pathway: Semaphorin interactions
Child pathways:
- Sema4D mediated inhibition of cell attachment and migration
- Sema4D induced cell migration and growth-cone collapse

Members (sub-pathways included) (14): ARHGAP35, ARHGEF11, ARHGEF12, ERBB2, MET, PLXNB1, RAC1, RHOA, RHOB, RHOC, RND1, ROCK1, RRAS, SEMA4D